Organism: Mycolicibacterium hippocampi. Proteins placed by automatic annotation (unreviewed entries).

Sub-pathway: AMP from IMP
Step 1 of 2: adenylosuccinate synthase (EC 6.3.4.4). Genes: purA (MHIP_15530, A0A7I9ZJ84), purA (HLY00_4980, A0A850PR53)
  IMP + L-aspartate + GTP = N(6)-(1,2-dicarboxyethyl)-AMP + GDP + phosphate + 2 H(+) [RHEA:15753]
Step 2 of 2: adenylosuccinate lyase (EC 4.3.2.2). Genes: HLY00_3903 (A0A850Q0M7)
  N(6)-(1,2-dicarboxyethyl)-AMP = fumarate + AMP [RHEA:16853]
  (2S)-2-[5-amino-1-(5-phospho-beta-D-ribosyl)imidazole-4-carboxamido]succinate = 5-amino-1-(5-phospho-beta-D-ribosyl)imidazole-4-carboxamide + fumarate [RHEA:23920]
Step 2 of 2: adenylosuccinate lyase (EC 4.3.2.2). Genes: purB (MHIP_57450, A0A7I9ZW68)
  (2S)-2-[5-amino-1-(5-phospho-beta-D-ribosyl)imidazole-4-carboxamido]succinate = 5-amino-1-(5-phospho-beta-D-ribosyl)imidazole-4-carboxamide + fumarate [RHEA:23920]
  N(6)-(1,2-dicarboxyethyl)-AMP = fumarate + AMP [RHEA:16853]

Pathway: AMP biosynthesis via de novo pathway (purine metabolism) in Mycolicibacterium hippocampi.
